glycolysis
Physcomitrium patens, MapMan bin assignment (MapMan 3, cosmoss V1.6)

Identifier: 4
Child terms with annotated genes: glycolysis > cytosolic branch (144); glycolysis > plastid branch (58); glycolysis > unclear/dually targeted (39)

glycolysis > cytosolic branch (144):
- Pp1s41_309V6.2
- Pp1s114_31V6.1
- Pp1s196_44V6.2
- Pp1s135_29V6.1
- Pp1s392_18V6.5
- Pp1s283_22V6.2
- Pp1s90_85V6.3
- Pp1s3_238V6.2
- Pp1s145_164V6.1
- Pp1s223_26V6.1
- Pp1s81_165V6.4
- Pp1s124_155V6.1
- Pp1s957_2V6.1
- Pp1s309_84V6.1
- Pp1s4_12V6.3
- Pp1s414_24V6.1
- Pp1s16_156V6.1
- Pp1s106_46V6.2
- Pp1s233_102V6.2
- Pp1s283_22V6.1
- Pp1s131_40V6.1
- Pp1s94_106V6.1
- Pp1s12_289V6.1
- Pp1s29_311V6.1
- Pp1s62_227V6.1
- Pp1s232_60V6.1
- Pp1s123_98V6.2
- Pp1s38_15V6.2
- Pp1s135_21V6.1
- Pp1s10_228V6.1
- Pp1s11_397V6.6
- Pp1s104_141V6.1
- Pp1s198_6V6.1
- Pp1s11_397V6.4
- Pp1s327_30V6.1
- Pp1s235_92V6.1
- Pp1s1_222V6.1
- Pp1s41_309V6.1
- Pp1s90_134V6.1
- Pp1s392_18V6.1
- Pp1s3_238V6.3
- Pp1s86_156V6.1
- Pp1s57_242V6.1
- Pp1s90_133V6.1
- Pp1s43_131V6.1
- Pp1s170_89V6.1
- Pp1s104_88V6.4
- Pp1s309_73V6.3
- Pp1s81_165V6.1
- Pp1s3_238V6.1
- Pp1s341_38V6.1
- Pp1s83_144V6.3
- Pp1s91_24V6.1
- Pp1s215_89V6.1
- Pp1s309_73V6.1
- Pp1s223_16V6.1
- Pp1s309_73V6.2
- Pp1s11_397V6.1
- Pp1s81_165V6.2
- Pp1s104_88V6.2
- Pp1s168_70V6.3
- Pp1s89_161V6.1
- Pp1s201_82V6.2
- Pp1s101_81V6.1
- Pp1s264_71V6.1
- Pp1s83_55V6.1
- Pp1s177_55V6.1
- Pp1s257_20V6.2
- Pp1s3_238V6.4
- Pp1s83_144V6.2
- Pp1s341_58V6.2
- Pp1s81_165V6.3
- Pp1s76_97V6.1
- Pp1s233_102V6.1
- Pp1s39_82V6.1
- Pp1s317_25V6.1
- Pp1s169_156V6.1
- Pp1s19_203V6.1
- Pp1s45_113V6.1
- Pp1s56_223V6.1
- Pp1s45_113V6.2
- Pp1s37_237V6.1
- Pp1s392_18V6.2
- Pp1s264_65V6.1
- Pp1s255_58V6.1
- Pp1s42_207V6.1
- Pp1s106_46V6.1
- Pp1s123_98V6.1
- Pp1s199_61V6.1
- Pp1s1_527V6.1
- Pp1s341_58V6.1
- Pp1s104_88V6.3
- Pp1s167_20V6.1
- Pp1s124_70V6.1
- Pp1s353_25V6.2
- Pp1s83_144V6.1
- Pp1s327_30V6.2
- Pp1s215_24V6.1
- Pp1s90_85V6.1
- Pp1s392_18V6.3
- Pp1s50_50V6.1
- Pp1s16_349V6.1
- Pp1s1_526V6.1
- Pp1s3_334V6.1
- Pp1s148_154V6.1
- Pp1s223_26V6.2
- Pp1s196_44V6.1
- Pp1s114_93V6.1
- Pp1s73_32V6.1
- Pp1s90_85V6.4
- Pp1s69_13V6.1
- Pp1s242_66V6.1
- Pp1s193_45V6.1
- Pp1s104_88V6.1
- Pp1s257_20V6.1
- Pp1s392_18V6.4
- Pp1s170_89V6.2
- Pp1s14_74V6.1
- Pp1s199_101V6.1
- Pp1s61_72V6.1
- Pp1s89_161V6.2
- Pp1s38_15V6.1
- Pp1s124_70V6.2
- Pp1s168_70V6.1
- Pp1s90_85V6.2
- Pp1s168_70V6.2
- Pp1s4_12V6.2
- Pp1s1_168V6.2
- Pp1s12_307V6.1
- Pp1s13_205V6.1
- Pp1s90_133V6.2
- Pp1s353_25V6.1
- Pp1s49_79V6.1
- Pp1s282_45V6.1
- Pp1s223_26V6.3
- Pp1s201_82V6.1
- Pp1s41_309V6.3
- Pp1s4_12V6.1
- Pp1s89_161V6.3
- Pp1s1_168V6.1
- Pp1s201_82V6.3
- Pp1s44_64V6.1
- Pp1s135_29V6.2
- Pp1s145_164V6.2

glycolysis > plastid branch (58):
- Pp1s54_320V6.2
- Pp1s168_70V6.2
- Pp1s124_155V6.1
- Pp1s69_13V6.1
- Pp1s199_101V6.1
- Pp1s114_31V6.1
- Pp1s225_4V6.2
- Pp1s90_133V6.1
- Pp1s152_87V6.1
- Pp1s198_6V6.1
- Pp1s4_12V6.3
- Pp1s127_90V6.1
- Pp1s124_70V6.2
- Pp1s392_18V6.4
- Pp1s318_21V6.1
- Pp1s90_133V6.2
- Pp1s54_320V6.1
- Pp1s90_134V6.1
- Pp1s284_7V6.1
- Pp1s124_70V6.1
- Pp1s225_4V6.3
- Pp1s327_30V6.1
- Pp1s94_106V6.1
- Pp1s81_165V6.1
- Pp1s392_18V6.3
- Pp1s81_230V6.1
- Pp1s81_165V6.2
- Pp1s4_12V6.2
- Pp1s70_15V6.1
- Pp1s392_18V6.2
- Pp1s327_30V6.2
- Pp1s392_18V6.5
- Pp1s225_6V6.1
- Pp1s152_87V6.3
- Pp1s183_75V6.1
- Pp1s90_85V6.3
- Pp1s90_85V6.2
- Pp1s81_165V6.4
- Pp1s168_70V6.3
- Pp1s232_60V6.1
- Pp1s333_15V6.1
- Pp1s81_165V6.3
- Pp1s131_40V6.1
- Pp1s124_66V6.1
- Pp1s152_87V6.2
- Pp1s90_85V6.1
- Pp1s189_6V6.1
- Pp1s205_25V6.1
- Pp1s90_85V6.4
- Pp1s199_61V6.1
- Pp1s23_285V6.1
- Pp1s168_70V6.1
- Pp1s449_9V6.1
- Pp1s4_12V6.1
- Pp1s392_18V6.1
- Pp1s163_36V6.1
- Pp1s282_45V6.1
- Pp1s225_4V6.1

glycolysis > unclear/dually targeted (39):
Pp1s104_88V6.1, Pp1s104_88V6.2, Pp1s104_88V6.3, Pp1s104_88V6.4, Pp1s124_70V6.1, Pp1s124_70V6.2, Pp1s131_40V6.1, Pp1s189_6V6.1, Pp1s196_44V6.1, Pp1s196_44V6.2, Pp1s198_6V6.1, Pp1s23_285V6.1, Pp1s282_45V6.1, Pp1s327_30V6.1, Pp1s327_30V6.2, Pp1s392_18V6.1, Pp1s392_18V6.2, Pp1s392_18V6.3, Pp1s392_18V6.4, Pp1s392_18V6.5, Pp1s50_50V6.1, Pp1s50_92V6.1, Pp1s62_227V6.1, Pp1s69_13V6.1, Pp1s81_165V6.1,
Pp1s81_165V6.2, Pp1s81_165V6.3, Pp1s81_165V6.4, Pp1s81_230V6.1, Pp1s89_161V6.1, Pp1s89_161V6.2, Pp1s89_161V6.3, Pp1s90_133V6.1, Pp1s90_133V6.2, Pp1s90_134V6.1, Pp1s90_85V6.1, Pp1s90_85V6.2, Pp1s90_85V6.3, Pp1s90_85V6.4
